ATP-driven transport in Fervidicella metallireducens AeB
Subsystem of EMBL GEMs Fervidicella metallireducens AeB, a genome-scale metabolic model of Fervidicella metallireducens AeB. It holds 3 reactions and 5 genes.
The model file names no subsystems; reactions are grouped by the subsystem or pathway that their identifiers have in BiGG, VMH, KEGG or MetaCyc, so a group may be only a fragment of its pathway.

- ATP [cytosol] + H2O [cytosol] + L-Arginine [extracellular space] → ADP [cytosol] + L-Arginine [cytosol] + H+ [cytosol] + Phosphate [cytosol]. L-arginine transport via ABC system (EC 3.6.3.21), no gene assigned.
- ATP [cytosol] + H2O [cytosol] + L-Asparagine [extracellular space] → ADP [cytosol] + L-Asparagine [cytosol] + H+ [cytosol] + Phosphate [cytosol]. L-asparagine transport via ABC system, no gene assigned.
- ATP [cytosol] + H2O [cytosol] + L-Threonine [extracellular space] → ADP [cytosol] + H+ [cytosol] + Phosphate [cytosol] + L-Threonine [cytosol]. L-threonine transport via ABC system, encoded by WP_035379138.1 and WP_035379140.1 and WP_035379142.1 and WP_035379447.1 and WP_084478186.1.